Organism: Eucalyptus grandis
Source: MapMan bin assignment (PLAZA 5.0)

Genes assigned to this bin (3):
- Eucgr.E02817
- LOC104425646 (protein BIC2)
- LOC104433977 (protein BIC2)

MapMan bin: External stimuli response > light > UV-A/blue light > cryptochrome-mediated photoperception > cryptochrome-signalling inhibitor (BIC)
Identifier: 26.1.2.1.3
Parent bin: External stimuli response > light > UV-A/blue light > cryptochrome-mediated photoperception
